One subsystem of AGORA2 Paeniclostridium sordellii R32921, a genome-scale metabolic model of Paeniclostridium sordellii R32921, version 2.01: 6 reactions and 9 genes.
Reactions are grouped by the subsystem they have in other AGORA2 strains.

1. ATP synthase (four protons for one ATP), EC 3.6.3.14
   ADP [cytoplasm] + 4 H+ [extracellular] + phosphate [cytoplasm] => ATP [cytoplasm] + H2O [cytoplasm] + 3 H+ [cytoplasm]
   Genes: unknown gene and Paeniclostridium_sordellii_R32921__.RAST.CDS.3210 and unknown gene and Paeniclostridium_sordellii_R32921__.RAST.CDS.3216 and Paeniclostridium_sordellii_R32921__.RAST.CDS.3208 and Paeniclostridium_sordellii_R32921__.RAST.CDS.3209 and Paeniclostridium_sordellii_R32921__.RAST.CDS.3211 and Paeniclostridium_sordellii_R32921__.RAST.CDS.3212 and unknown gene

2. cytochrome oxidase bd (ubiquinol-8: 2 protons), EC 1.10.3.14
   2 H+ [cytoplasm] + 0.5 O2 [cytoplasm] + Ubiquinol-8 [cytoplasm] => H2O [cytoplasm] + 2 H+ [extracellular] + Ubiquinone-8 [cytoplasm]
   Genes: unknown genes and Paeniclostridium_sordellii_R32921__.RAST.CDS.1133 and unknown genes

3. hydrogen:ferredoxin oxidoreductase, EC 1.12.7.2
   Reduced ferredoxin => Oxidized ferredoxin + Hydrogen  (cytoplasm)

4. NADH dehydrogenase (menaquinone-8 & 0 protons), EC 1.6.5.3
   H+ + Menaquinone 8 + NADH => Menaquinol 8 + NAD+  (cytoplasm)
   Genes: Paeniclostridium_sordellii_R32921__.RAST.CDS.797 or Paeniclostridium_sordellii_R32921__.RAST.CDS.2498

5. NADH dehydrogenase (ubiquinone-8 ), EC 1.6.5.3
   H+ + NADH + Ubiquinone-8 => NAD+ + Ubiquinol-8  (cytoplasm)
   Genes: Paeniclostridium_sordellii_R32921__.RAST.CDS.2498 or Paeniclostridium_sordellii_R32921__.RAST.CDS.797

6. NADH dehydrogenase (demethylmenaquinone-8 & 0 protons), EC 1.6.5.3
   2-Demethylmenaquinone 8 + H+ + NADH => 2-Demethylmenaquinol 8 + NAD+  (cytoplasm)
   Genes: Paeniclostridium_sordellii_R32921__.RAST.CDS.797 or Paeniclostridium_sordellii_R32921__.RAST.CDS.2498

Subsystem: Respiration